Tp2g21570 targets
Thellungiella parvula, PlantRegMap

Method: promoter scan with the factor's binding motif, no further support

Genes with the motif in their promoter (313):
Tp7g22660, Tp2g18240, Tp6g35280, Tp6g24120, Tp3g27480, Tp1g24410, Tp2g25910, Tp2g22050, Tp7g14950, Tp2g30280, Tp4g19120, Tp2g00920, Tp1g18270, Tp2g30610, Tp7g31340, Tp3g05140, Tp5g35230, Tp6g05610, Tp1g13310, Tp6g25300, Tp7g34910, Tp4g22410, Tp2g27780, Tp1g06320, Tp3g15800,
Tp1g25740, Tp5g08280, Tp7g02190, Tp3g20200, Tp6g33300, Tp6g06100, Tp2g17620, Tp6g15000, Tp5g23080, Tp5g13030, Tp7g21150, Tp1g21780, Tp7g21730, Tp1g02030, Tp1g11560, Tp3g00680, Tp4g23010, Tp3g00690, Tp3g18330, Tp2g21540, Tp1g14440, Tp6g36270, Tp1g19680, Tp2g04420, Tp1g23780,
Tp7g05490, Tp7g14710, Tp2g28270, Tp6g27770, Tp7g21040, Tp2g10320, Tp1g17500, Tp6g31720, Tp1g10290, Tp4g21330, Tp1g27910, Tp3g18290, Tp2g00330, Tp1g24910, Tp6g05380, Tp2g08920, Tp1g01910, Tp7g23530, Tp3g32340, Tp5g27790, Tp6g31630, Tp6g02100, Tp1g02630, Tp3g02140, Tp4g28910,
Tp6g01020, Tp1g20560, Tp3g30200, Tp1g20610, Tp7g13020, Tp6g23420, Tp6g08640, Tp3g21760, Tp5g32750, Tp6g20310, Tp3g07610, Tp1g05570, Tp4g02500, Tp7g18450, Tp6g36350, Tp2g25340, Tp6g13630, Tp7g26470, Tp2g18820, Tp4g08750, Tp3g10160, Tp5g06730, Tp6g00340, Tp5g23820, Tp1g29370,
Tp6g32960, Tp3g15010, Tp1g26990, Tp5g10940, Tp4g19450, Tp4g27750, Tp1g09940, Tp6g20330, Tp2g26110, Tp3g18430, Tp2g28130, Tp2g17740, Tp6g33370, Tp1g12560, Tp6g11280, Tp3g15840, Tp5g12060, Tp4g14220, Tp7g15710, Tp5g31170, Tp1g02600, Tp5g01610, Tp4g18620, Tp6g00330, Tp1g20900,
Tp5g13590, Tp1g24950, Tp7g30120, Tp2g11260, Tp7g36810, Tp5g31820, Tp5g33150, Tp4g04400, Tp6g09610, Tp2g13440, Tp6g00550, Tp3g01770, Tp4g21340, Tp7g01650, Tp6g40920, Tp7g23750, Tp2g05840, Tp1g10220, Tp5g15250, Tp2g18600, Tp6g30440, Tp4g29930, Tp6g01220, Tp6g24830, Tp5g32580,
Tp7g37040, Tp1g22330, Tp5g30520, Tp7g16860, Tp6g31170, Tp5g02450, Tp4g28310, Tp7g13050, Tp6g37980, Tp6g26190, Tp6g00710, Tp2g05670, Tp4g19790, Tp6g01790, Tp5g35210, Tp4g12270, Tp4g19610, Tp3g17090, Tp5g29010, Tp5g01600, Tp5g00890, Tp2g08780, Tp5g10890, Tp4g21710, Tp1g38500,
Tp7g09680, Tp7g24120, Tp2g30760, Tp1g01500, Tp5g19240, Tp6g40460, Tp4g27610, Tp1g16180, Tp7g00900, Tp7g14250, Tp2g22360, Tp7g27320, Tp2g22420, Tp4g08660, Tp3g03430, Tp6g01580, Tp1g02460, Tp5g26170, Tp5g14160, Tp1g18650, Tp6g15890, Tp6g03830, Tp1g15930, Tp2g09730, Tp6g06480,
Tp1g33900, Tp6g18180, Tp3g16150, Tp5g12860, Tp4g00630, Tp2g27350, Tp6g38020, Tp4g04810, Tp1g40330, Tp4g13750, Tp4g23270, Tp3g18060, Tp1g24150, Tp7g23970, Tp4g22060, Tp1g34070, Tp4g24720, Tp7g20640, Tp5g02440, Tp3g00970, Tp6g00230, Tp1g40890, Tp5g25990, Tp3g01800, Tp2g16770,
Tp6g25200, Tp3g00100, Tp5g12670, Tp4g27760, Tp7g08020, Tp1g13260, Tp5g34580, Tp6g26200, Tp6g25490, Tp4g10410, Tp4g00710, Tp4g11610, Tp4g15710, Tp1g08200, Tp7g20350, Tp7g17610, Tp5g23100, Tp7g22220, Tp7g18320, Tp7g21010, Tp6g15100, Tp3g13890, Tp6g04080, Tp5g23640, Tp3g27450,
Tp3g17630, Tp1g13590, Tp7g22740, Tp6g26320, Tp4g02320, Tp3g14720, Tp7g33110, Tp4g25420, Tp6g05290, Tp1g07510, Tp7g06150, Tp3g14690, Tp7g31860, Tp4g21830, Tp1g20940, Tp7g28960, Tp2g12140, Tp4g22880, Tp4g29330, Tp4g18610, Tp6g40270, Tp1g13780, Tp4g10490, Tp7g30830, Tp3g03000,
Tp6g21000, Tp4g28230, Tp1g19900, Tp7g25130, Tp4g14660, Tp5g02130, Tp3g28510, Tp1g17810, Tp7g05300, Tp2g23170, Tp6g00410, Tp2g01990, Tp7g15310, Tp1g07540, Tp4g25670, Tp7g22310, Tp4g15760, Tp6g15690, Tp6g01930, Tp5g32510, Tp7g14050, Tp7g22260, Tp4g29660, Tp3g07160, Tp1g26980,
Tp3g27650, Tp2g06550, Tp7g12120, Tp5g13930, Tp5g04130, Tp7g03690, Tp5g04380, Tp2g11340, Tp3g09580, Tp6g38760, Tp2g14640, Tp4g12120, Tp6g07900
